Pathway: Amino sugar and nucleotide sugar metabolism - Pradoshia sp. D12
KEGG pathway prd00520
Organism: Pradoshia sp. D12 (Prokaryotes > Bacteria > Bacilli > Pradoshia)
Genes are placed on KEGG's reference pathway by orthology. The organism may not use every step.
Class: Metabolism > Glycan biosynthesis and metabolism

[UDP-MurNAc biosynthesis, Fru-6P => UDP-MurNAc (module M00995, complete in this genome)]
1) D-Fructose 6-phosphate => D-Glucosamine 6-phosphate. L-Glutamine + D-Fructose 6-phosphate <=> L-Glutamate + D-Glucosamine 6-phosphate (R00768, EC 2.6.1.16). Catalysed by glutamine---fructose-6-phosphate transaminase (isomerizing): glmS (F7984_00955).
2) D-Glucosamine 6-phosphate <=> alpha-D-Glucosamine 1-phosphate. alpha-D-Glucosamine 1-phosphate <=> D-Glucosamine 6-phosphate (R02060, EC 5.4.2.10). Catalysed by phosphoglucosamine mutase: F7984_00950.
3) alpha-D-Glucosamine 1-phosphate => N-Acetyl-alpha-D-glucosamine 1-phosphate. Acetyl-CoA + alpha-D-Glucosamine 1-phosphate <=> CoA + N-Acetyl-alpha-D-glucosamine 1-phosphate (R05332, EC 2.3.1.157). Catalysed by bifunctional UDP-N-acetylglucosamine pyrophosphorylase / glucosamine-1-phosphate N-acetyltransferase: glmU (F7984_00265).
4) N-Acetyl-alpha-D-glucosamine 1-phosphate => UDP-N-acetyl-alpha-D-glucosamine. UTP + N-Acetyl-alpha-D-glucosamine 1-phosphate <=> Diphosphate + UDP-N-acetyl-alpha-D-glucosamine (R00416, EC 2.7.7.23). Catalysed by bifunctional UDP-N-acetylglucosamine pyrophosphorylase / glucosamine-1-phosphate N-acetyltransferase: glmU.
5) UDP-N-acetyl-alpha-D-glucosamine => UDP-N-acetyl-3-(1-carboxyvinyl)-D-glucosamine. Phosphoenolpyruvate + UDP-N-acetyl-alpha-D-glucosamine <=> UDP-N-acetyl-3-(1-carboxyvinyl)-D-glucosamine + Orthophosphate (R00660, EC 2.5.1.7). Catalysed by UDP-N-acetylglucosamine 1-carboxyvinyltransferase: murA (F7984_17930), F7984_18135.
6) UDP-N-acetyl-3-(1-carboxyvinyl)-D-glucosamine => UDP-N-acetylmuramate. UDP-N-acetylmuramate + NAD+ <=> UDP-N-acetyl-3-(1-carboxyvinyl)-D-glucosamine + NADH + H+ (R03191, EC 1.3.1.98). Catalysed by UDP-N-acetylmuramate dehydrogenase: murB (F7984_16705). Alternatively: UDP-N-acetylmuramate + NADP+ <=> UDP-N-acetyl-3-(1-carboxyvinyl)-D-glucosamine + NADPH + H+ (R03192, EC 1.3.1.98). Catalysed by UDP-N-acetylmuramate dehydrogenase: murB.

[UDP-Glc biosynthesis, Glc => UDP-Glc (module M00549, complete in this genome)]
1) alpha-D-Glucose => alpha-D-Glucose 6-phosphate. ATP + alpha-D-Glucose <=> ADP + alpha-D-Glucose 6-phosphate (R01786, EC 2.7.1.2). Catalysed by glucokinase: F7984_12310, F7984_13555.
2) alpha-D-Glucose 6-phosphate <=> D-Glucose 1-phosphate. D-Glucose 1-phosphate <=> alpha-D-Glucose 6-phosphate (R00959, EC 5.4.2.2). Catalysed by phosphoglucomutase: F7984_03505.
3) D-Glucose 1-phosphate <=> UDP-glucose. UTP + D-Glucose 1-phosphate <=> Diphosphate + UDP-glucose (R00289, EC 2.7.7.9). Catalysed by UTP--glucose-1-phosphate uridylyltransferase: galU (F7984_17620), galU (F7984_17730).

[UDP-Gal biosynthesis, Gal => UDP-Gal (module M00554, complete in this genome)]
1) alpha-D-Galactose => alpha-D-Galactose 1-phosphate. ATP + alpha-D-Galactose <=> ADP + alpha-D-Galactose 1-phosphate (R01092, EC 2.7.1.6). Catalysed by galactokinase: F7984_18680.
2) alpha-D-Galactose 1-phosphate <=> UDP-alpha-D-galactose. UDP-glucose + alpha-D-Galactose 1-phosphate <=> D-Glucose 1-phosphate + UDP-alpha-D-galactose (R00955, EC 2.7.7.12). Catalysed by UDPglucose--hexose-1-phosphate uridylyltransferase: galT (F7984_18690).

[GDP-Man biosynthesis, Fru-6P => GDP-Man (module M01000, partly present)]
1) D-Fructose 6-phosphate <=> D-Mannose 6-phosphate. D-Mannose 6-phosphate <=> D-Fructose 6-phosphate (R00772, EC 5.3.1.8). Catalysed by mannose-6-phosphate isomerase: manA (F7984_01040).
2) D-Mannose 6-phosphate <=> D-Mannose 1-phosphate. Reaction R01818. No gene is listed for this step.
3) D-Mannose 1-phosphate <=> GDP-mannose. GTP + D-Mannose 1-phosphate <=> Diphosphate + GDP-mannose (R00885, EC 2.7.7.13). Catalysed by mannose-1-phosphate guanylyltransferase: F7984_04700.

[Further reactions]
* UDP-glucose <=> UDP-alpha-D-galactose (R00291, EC 5.1.3.2). Catalysed by UDP-glucose 4-epimerase: F7984_09515, galE (F7984_17645), galE (F7984_18545), galE (F7984_18685).
* D-Glucosamine 6-phosphate => D-Fructose 6-phosphate. D-Glucosamine 6-phosphate + H2O <=> D-Fructose 6-phosphate + Ammonia (R00765, EC 3.5.99.6). Catalysed by glucosamine-6-phosphate deaminase: F7984_07930, nagB (F7984_17155).
* UDP-N-acetyl-alpha-D-glucosamine <=> UDP-N-acetyl-D-mannosamine (R00420, EC 5.1.3.14). Catalysed by UDP-N-acetylglucosamine 2-epimerase (non-hydrolysing): F7984_17605.
* N-Acetyl-D-mannosamine 6-phosphate <=> N-Acetyl-D-glucosamine 6-phosphate. N-Acetyl-D-glucosamine 6-phosphate <=> N-Acetyl-D-mannosamine 6-phosphate (R02087, EC 5.1.3.9). Catalysed by N-acylglucosamine-6-phosphate 2-epimerase: F7984_01045, F7984_08475.
* N-Acetyl-D-glucosamine 6-phosphate => D-Glucosamine 6-phosphate. N-Acetyl-D-glucosamine 6-phosphate + H2O <=> D-Glucosamine 6-phosphate + Acetate (R02059, EC 3.5.1.25). Catalysed by N-acetylglucosamine-6-phosphate deacetylase: nagA (F7984_17150).
* N-Acetyl-D-glucosamine => N-Acetyl-D-glucosamine 6-phosphate. Protein N(pi)-phospho-L-histidine + N-Acetyl-D-glucosamine <=> Protein histidine + N-Acetyl-D-glucosamine 6-phosphate (R05199, EC 2.7.1.193). Catalysed by sugar PTS system EIIA component: F7984_16785; N-acetylglucosamine PTS system EIICBA or EIICB component: F7984_16780.
* Chitobiose => N-Acetyl-D-glucosamine. Chitobiose + H2O <=> 2 N-Acetyl-D-glucosamine (R00022, EC 3.2.1.52). Catalysed by beta-N-acetylhexosaminidase: F7984_01500, F7984_01520, F7984_09135, F7984_09210, F7984_09695; hexosaminidase: F7984_09600, F7984_10445.
* N-Acetylmuramic acid 6-phosphate <=> N-Acetyl-D-glucosamine 6-phosphate. (R)-Lactate + N-Acetyl-D-glucosamine 6-phosphate <=> N-Acetylmuramic acid 6-phosphate + H2O (R08555, EC 4.2.1.126). Catalysed by N-acetylmuramic acid 6-phosphate etherase: murQ (F7984_09085).
* N-Acetylmuramate => N-Acetylmuramic acid 6-phosphate. N-Acetylmuramate + Protein N(pi)-phospho-L-histidine <=> N-Acetylmuramic acid 6-phosphate + Protein histidine (R08559, EC 2.7.1.192). Catalysed by sugar PTS system EIIA component: F7984_16785.
* alpha-D-Glucose 6-phosphate <=> beta-D-Fructose 6-phosphate (R02740, EC 5.3.1.9). Catalysed by glucose-6-phosphate isomerase: F7984_16145.
* alpha-D-Glucose 6-phosphate <=> D-Fructose 6-phosphate (R13199, EC 5.3.1.9). Catalysed by glucose-6-phosphate isomerase: F7984_16145.
* D-Glucose 1-phosphate <=> ADP-glucose. ATP + D-Glucose 1-phosphate <=> Diphosphate + ADP-glucose (R00948, EC 2.7.7.27). Catalysed by glucose-1-phosphate adenylyltransferase: F7984_15775, F7984_15780.
* D-Glucose 1-phosphate => dTDP-glucose. dTTP + D-Glucose 1-phosphate <=> Diphosphate + dTDP-glucose (R02328, EC 2.7.7.24). Catalysed by glucose-1-phosphate thymidylyltransferase: F7984_04715, rfbA (F7984_17465).
* 1,4-beta-D-Xylan => D-Xylose. D-Xylose + 1,4-beta-D-Xylan <=> 1,4-beta-D-Xylan + H2O (R01433, EC 3.2.1.37). Catalysed by xylan 1,4-beta-xylosidase: F7984_02055, F7984_08185, F7984_16840.
* Arabinan => L-Arabinose. Arabinan + H2O <=> Arabinan + L-Arabinose (R01762, EC 3.2.1.55). Catalysed by alpha-L-arabinofuranosidase: F7984_03265.
* D-Mannose => D-Mannose 6-phosphate. Protein N(pi)-phospho-L-histidine + D-Mannose <=> Protein histidine + D-Mannose 6-phosphate (R02630, EC 2.7.1.191). Catalysed by mannose PTS system EIIAB component: manX (F7984_02160); mannose PTS system EIIC component: F7984_02165; mannose PTS system EIID component: F7984_02170.
* D-Fructose => D-Fructose 6-phosphate. ATP + D-Fructose <=> ADP + D-Fructose 6-phosphate (R00760, EC 2.7.1.4). Catalysed by fructokinase: F7984_01660.
* D-Glucose => alpha-D-Glucose 6-phosphate. Protein N(pi)-phospho-L-histidine + D-Glucose <=> Protein histidine + alpha-D-Glucose 6-phosphate (R02738, EC 2.7.1.199). Catalysed by sugar PTS system EIIA component: F7984_16785; glucose PTS system EIICBA or EIICB component: F7984_01795, F7984_08470.

[Modules complete in this genome]
* UDP-Glc biosynthesis, Glc => UDP-Glc (M00549)
* UDP-Gal biosynthesis, Gal => UDP-Gal (M00554)
* UDP-GlcNAc biosynthesis, prokaryotes, Fru-6P => UDP-GlcNAc (M00909)
* UDP-MurNAc biosynthesis, Fru-6P => UDP-MurNAc (M00995)
